Sucrose biosynthesis in Richelia intracellularis HH01

Class: Glycan biosynthesis. Proteins placed by automatic annotation (unreviewed entries).

Sub-pathway: sucrose from D-fructose 6-phosphate and UDP-alpha-D-glucose
Step 2 of 2: sucrose-phosphate phosphatase (EC 3.1.3.24). Genes: RINTHH_2980 (M1WZ24)
  sucrose 6(F)-phosphate + H2O = sucrose + phosphate [RHEA:19289]
